A KEGG organism pathway
Organism: Carica papaya (papaya) (Eukaryotes > Plants > Eudicots > Papaya family)
Projected from a reference pathway through KEGG orthologs, so not all of it need apply to this organism.

[Reaction sequence 1]
1) D-Fructose 6-phosphate => D-Mannose 6-phosphate. D-Mannose 6-phosphate <=> D-Fructose 6-phosphate (R00772, EC 5.3.1.8). Catalysed by mannose-6-phosphate isomerase: DIN9 (110826104).
2) D-Mannose 6-phosphate <=> D-Mannose 1-phosphate (R01818, EC 5.4.2.8). Catalysed by phosphomannomutase: 110807484, PMM (110824772).
3) D-Mannose 1-phosphate => GDP-mannose. GTP + D-Mannose 1-phosphate <=> Diphosphate + GDP-mannose (R00885, EC 2.7.7.13). Catalysed by mannose-1-phosphate guanylyltransferase: 110816832, 110817123, CYT1 (110822708).
4) GDP-mannose <=> GDP-L-galactose (R00889, EC 5.1.3.18). Catalysed by GDP-D-mannose 3', 5'-epimerase: GME (110809701).
5) GDP-L-galactose => beta-L-Galactose 1-phosphate. GDP-L-galactose + D-Mannose 1-phosphate <=> beta-L-Galactose 1-phosphate + GDP-mannose (R07678, EC 2.7.7.69). Catalysed by GDP-L-galactose phosphorylase: 110820751.
6) beta-L-Galactose 1-phosphate => L-Galactose. beta-L-Galactose 1-phosphate + H2O <=> L-Galactose + Orthophosphate (R07674, EC 3.1.3.93). Catalysed by inositol-phosphate phosphatase / L-galactose 1-phosphate phosphatase: VTC4 (110812677); inositol-phosphate phosphatase / L-galactose 1-phosphate phosphatase / histidinol-phosphatase: IMPL2 (110810458).
7) L-Galactose => L-Galactono-1,4-lactone. L-Galactose + NAD+ <=> L-Galactono-1,4-lactone + NADH + H+ (R07675, EC 1.1.1.316). Catalysed by L-galactose dehydrogenase: 110818987.
8) L-Galactono-1,4-lactone => Ascorbate. L-Galactono-1,4-lactone + 2 Ferricytochrome c <=> Ascorbate + 2 Ferrocytochrome c + 2 H+ (R00640, EC 1.3.2.3). Catalysed by L-galactono-1,4-lactone dehydrogenase: GLDH (110822775).

[Reaction sequence 2]
1) myo-Inositol => D-Glucuronate. myo-Inositol + Oxygen <=> D-Glucuronate + H2O (R01184, EC 1.13.99.1). Catalysed by inositol oxygenase: 110812437, 110825743.
2) D-Glucuronate <=> D-Glucuronate 1-phosphate. ATP + D-Glucuronate <=> ADP + D-Glucuronate 1-phosphate (R01476, EC 2.7.1.43). Catalysed by glucuronokinase: 110810228.
3) D-Glucuronate 1-phosphate => UDP-glucuronate. UTP + D-Glucuronate 1-phosphate <=> Diphosphate + UDP-glucuronate (R01381, EC 2.7.7.64). Catalysed by UDP-sugar pyrophosphorylase: USP (110813513).

[Reaction sequence 3]
1) UDP-glucose => UDP-glucuronate. UDP-glucose + H2O + 2 NAD+ <=> UDP-glucuronate + 2 NADH + 2 H+ (R00286, EC 1.1.1.22). Catalysed by UDPglucose 6-dehydrogenase: 110811129, 110820228, UGD1 (110823979).
2) UDP-glucuronate <=> UDP-D-galacturonate (R01385, EC 5.1.3.6). Catalysed by UDP-glucuronate 4-epimerase: GAE6 (110807955), GAE1 (110809227), GAE5 (110817600), GAE4 (110819529).

[Further reactions]
- D-Glucuronate <=> L-Gulonate. L-Gulonate + NADP+ <=> D-Glucuronate + NADPH + H+ (R01481, EC 1.1.1.2). Catalysed by alcohol dehydrogenase (NADP+): 110810806, 110817140, 110817223, 110822869.
- L-Gulono-1,4-lactone => L-xylo-Hexulonolactone. L-Gulono-1,4-lactone + Oxygen <=> L-xylo-Hexulonolactone + Hydrogen peroxide (R03184, EC 1.1.3.8). Catalysed by L-gulonolactone oxidase: 110808475, GULLO3 (110817648).
- D-Glucuronolactone <=> D-Glucarate. D-Glucuronolactone + NAD+ + 2 H2O <=> D-Glucarate + NADH + H+ (R02957, EC 1.2.1.3). Catalysed by aldehyde dehydrogenase (NAD+): ALDH2B4 (110809363), 110811870, 110813141, ALDH3H1 (110813549), ALDH22A1 (110821535), ALDH3F1 (110822516), 110826078; aldehyde dehydrogenase family 7 member A1: ALDH7B4 (110818468).
- 2,5-Dioxopentanoate <=> 2-Oxoglutarate. 2,5-Dioxopentanoate + NADP+ + H2O <=> 2-Oxoglutarate + NADPH + H+ (R00264, EC 1.2.1.3). Catalysed by aldehyde dehydrogenase (NAD+): ALDH2B4, 110811870, 110813141, ALDH3H1, ALDH22A1, ALDH3F1, 110826078.
- Ascorbate => Dehydroascorbate. Oxygen + 2 Ascorbate <=> 2 Dehydroascorbate + 2 H2O (R00068, EC 1.10.3.3). Catalysed by L-ascorbate oxidase: 110809526, 110809584, 110810676.
- Dehydroascorbate <=> Ascorbate. Dehydroascorbate + 2 Glutathione <=> Glutathione disulfide + Ascorbate (R01108, EC 1.8.5.1). Catalysed by glutathione dehydrogenase/transferase: DHAR3 (110809731), 110824209.
- Monodehydroascorbate => Ascorbate. NAD+ + 2 Ascorbate <=> NADH + 2 Monodehydroascorbate + H+ (R00095, EC 1.6.5.4). Catalysed by monodehydroascorbate reductase (NADH): MDAR4 (110807062), MDAR6 (110807690), 110822793.
- Ascorbate => Dehydroascorbate. Ascorbate + 2 Ferricytochrome c <=> Dehydroascorbate + 2 Ferrocytochrome c + 2 H+ (R07679, EC 1.3.2.3). Catalysed by L-galactono-1,4-lactone dehydrogenase: GLDH.
- Ascorbate => Monodehydroascorbate. 2 Ascorbate + Hydrogen peroxide <=> 2 Monodehydroascorbate + 2 H2O (R09540, EC 1.11.1.11). Catalysed by L-ascorbate peroxidase: APX6 (110806432), 110808580, 110813572, APX5 (110822345), APX2 (110825509).
- GDP-mannose <=> GDP-L-gulose (R07672, EC 5.1.3.18). Catalysed by GDP-D-mannose 3', 5'-epimerase: GME.
- GDP-L-gulose <=> GDP-L-galactose (R07673, EC 5.1.3.-). Catalysed by GDP-D-mannose 3', 5'-epimerase: GME.

[Compounds on the reference map, across all species]
Pyruvate; 2-Oxoglutarate; UDP-glucose; Ascorbate; GDP-mannose; myo-Inositol; UDP-glucuronate; D-Glucuronate; D-Arabinose; D-Xylulose 5-phosphate; L-Arabinose; D-Galacturonate; 2,5-Dioxopentanoate; L-Arabinonate; D-Tagaturonate; UDP-D-galacturonate; 3-Dehydro-L-gulonate; D-Arabinono-1,4-lactone; 5-Dehydro-4-deoxy-D-glucarate; 2-Dehydro-3-deoxy-L-arabinonate; L-Gulonate; D-Glucarate; D-Arabinonate; D-Galactarate; L-Gulono-1,4-lactone; Monodehydroascorbate; L-Ribulose 5-phosphate; L-Arabinono-1,4-lactone; L-Galactono-1,4-lactone; 2-Hydroxy-3-oxopropanoate; Threonate; L-Galactose; GDP-L-galactose; D-Glucuronolactone; beta-D-Glucuronoside; 3-Dehydro-L-threonate; L-xylo-Hexulonolactone; L-Xylulose 5-phosphate; 2-Dehydro-3-deoxy-D-xylonate; 2-Dehydro-3-deoxy-D-glucarate; 1-Phospho-alpha-D-galacturonate; (4R,5S)-4,5,6-Trihydroxy-2,3-dioxohexanoate; D-Glucuronate 1-phosphate; L-Xylonate; L-Lyxonate; Dehydroascorbate; Dehydro-D-arabinono-1,4-lactone; 3-Dehydro-L-gulonate 6-phosphate; L-Gulose; L-Gulose 1-phosphate; GDP-L-gulose; beta-L-Galactose 1-phosphate; L-Galactonate; L-Ascorbate 6-phosphate; D-Galactaro-1,5-lactone; D-Galactaro-1,4-lactone; L-Galactono-1,5-lactone

This pathway is Ascorbate and aldarate metabolism - Carica papaya (papaya).
KEGG pathway cpap00053
Class: Metabolism > Carbohydrate metabolism

[Modules complete in this genome]
- Ascorbate biosynthesis, plants, fructose-6P => ascorbate (M00114)
- UDP-GlcA/GalA biosynthesis, UDP-Glc => UDP-GlcA => UDP-GalA (M00999)
- UDP-GlcA biosynthesis, myo-inositol => GlcA => UDP-GlcA (M00994)

[Related pathways]
- Citrate cycle (TCA cycle); Pentose and glucuronate interconversions; Fructose and mannose metabolism; Amino sugar and nucleotide sugar metabolism; Glyoxylate and dicarboxylate metabolism
